Fatty acid biosynthesis in Nocardioides piscis

Class: Lipid metabolism. Proteins placed by automatic annotation (unreviewed entries).

Member: beta-ketoacyl-[acyl-carrier-protein] synthase III (EC 2.3.1.180). Genes: fabH (G7071_12050, A0A6G7YHB2)
  malonyl-[ACP] + acetyl-CoA + H(+) = 3-oxobutanoyl-[ACP] + CO2 + CoA [RHEA:12080]
Member: beta-ketoacyl-[acyl-carrier-protein] synthase I (EC 2.3.1.41); beta-ketoacyl-[acyl-carrier-protein] synthase II (EC 2.3.1.179). Genes: fabF (G7071_12040, A0A6G7YGM9)
  a fatty acyl-[ACP] + malonyl-[ACP] + H(+) = a 3-oxoacyl-[ACP] + holo-[ACP] + CO2 [RHEA:22836]
  (9Z)-hexadecenoyl-[ACP] + malonyl-[ACP] + H(+) = 3-oxo-(11Z)-octadecenoyl-[ACP] + holo-[ACP] + CO2 [RHEA:55040]
Other members. Genes: acpP (G7071_12045, A0A6G7YGW3)
